Translesion synthesis by Y family DNA polymerases bypasses lesions on DNA template

Organism: Rattus norvegicus
Source: Reactome R-RNO-110313; GO: translesion synthesis (GO:0019985)

Inferred computationally, by protein orthology, from the curated human pathway; names of forms and residue numbers follow that pathway's proteins.

Part of: DNA Damage Bypass
Contains the pathways:
- Translesion synthesis by POLI
- Termination of translesion DNA synthesis
- Translesion synthesis by REV1
- Translesion Synthesis by POLH
- Translesion synthesis by POLK

Evidence (PubMed): 10583946, 24716551, 10856253

Genes (sub-pathways included) (39): Isg15, Mad2l2, Nploc4, Pclaf, Pcna, Pold1, Pold2, Pold3, Pold4, Pole, Pole2, Pole3, Pole4, Polh, Poli, Polk, Q5XIE4, Rev1, Rev3l, Rfc1, Rfc2, Rfc3, Rfc4, Rfc5, Rpa1, Rpa2, Rpa3, Rps27a, Sprtn, Trim25, Uba52, Uba7, Ubb, Ubc, Ube2l6, Ufd1, Usp10, Usp43, Vcp